CDP-diacylglycerol biosynthesis in Defluviicoccus vanus

Class: Phospholipid metabolism. Proteins placed by automatic annotation (unreviewed entries).

Sub-pathway: CDP-diacylglycerol from sn-glycerol 3-phosphate
Step 3 of 3: phosphatidate cytidylyltransferase (EC 2.7.7.41). Genes: HQ394_16805 (A0A7H1N4P5)
  a 1,2-diacyl-sn-glycero-3-phosphate + CTP + H(+) = a CDP-1,2-diacyl-sn-glycerol + diphosphate [RHEA:16229]
